Organism: Malacoplasma penetrans HF-2. Proteins placed by automatic annotation (unreviewed entries).

Sub-pathway: protein N(6)-(lipoyl)lysine from lipoate
Step 1 of 2: lipoate--protein ligase (EC 6.3.1.20). Genes: MYPE8650 (Q8EUQ5)
  L-lysyl-[lipoyl-carrier protein] + (R)-lipoate + ATP = N(6)-[(R)-lipoyl]-L-lysyl-[lipoyl-carrier protein] + AMP + diphosphate + H(+) [RHEA:49288]

Pathway: protein lipoylation via exogenous pathway (protein modification) in Malacoplasma penetrans HF-2.
